Organism: Mangrovibacter plantisponsor. Proteins placed by automatic annotation (unreviewed entries).

Other members. Genes: lspA (DES37_106155, A0A317Q0J3)

Pathway: lipoprotein biosynthesis (signal peptide cleavage) (protein modification) in Mangrovibacter plantisponsor.
